L-homocysteine biosynthesis in Micromonospora echinofusca

Class: Amino-acid biosynthesis. Proteins placed by automatic annotation (unreviewed entries).

Sub-pathway: L-homocysteine from S-adenosyl-L-homocysteine
Step 1 of 1: adenosylhomocysteinase (EC 3.13.2.1). Genes: ahcY (GA0070610_4607, A0A1C5GEM3)
  S-adenosyl-L-homocysteine + H2O = L-homocysteine + adenosine [RHEA:21708]
